Organism: Streptomyces prasinopilosus. Proteins placed by automatic annotation (unreviewed entries).

Sub-pathway: (4-hydroxyphenyl)pyruvate from prephenate (NAD(+) route)
Step 1 of 1: prephenate dehydrogenase (EC 1.3.1.12). Genes: SAMN05216505_107240 (A0A1G6ULG6)
  prephenate + NAD(+) = 3-(4-hydroxyphenyl)pyruvate + CO2 + NADH [RHEA:13869]

Pathway: L-tyrosine biosynthesis (amino-acid biosynthesis) in Streptomyces prasinopilosus.
